3,4-dihydroxybenzoate biosynthesis in Armillaria gallica

Class: Aromatic compound metabolism. Proteins placed by automatic annotation (unreviewed entries).

Sub-pathway: 3,4-dihydroxybenzoate from 3-dehydroquinate
Step 1 of 2: 3-dehydroquinate dehydratase (EC 4.2.1.10). Genes: ARMGADRAFT_984261 (A0A2H3E736)
  3-dehydroquinate = 3-dehydroshikimate + H2O [RHEA:21096]
